Pathway: Viral life cycle - HIV-1 - Sphingomonas piscis
KEGG pathway spii03250
Organism: Sphingomonas piscis (Prokaryotes > Bacteria > Alphaproteobacteria > Sphingomonas)
The steps and any description are KEGG's general ones. This genome's genes are matched to them by orthology.
Class: Genetic Information Processing > Information processing in viruses

Genes:
- G7077_08240: peptidylprolyl isomerase [K03767; EC 5.2.1.8]
